allantoin degradation to ureidoglycolate II (ammonia producing)

Organism: Brassica rapa FPsc
Source: Brapa_fpscCyc enzyme list, placed on PMN pathways by enzyme name (computationally predicted pathway/genome database)

Identifier: PWY-5698
Pathway class: Allantoin Degradation
Part of: allantoin degradation to glyoxylate II
Evidence in the reference record: experimental

Summary (from the reference record of this pathway):
Many organisms that degrade (S)-(+)-allantoin do so with the concomitant production of ammonia. There are two steps in which ammonia can form during allantoin degradation, and the first of them is the conversion of allantoate to (S)-ureidoglycolate by the enzyme allantoate amidohydrolase, which occurs via the intermediate a (-)-ureidoglycine. Other organisms can perform this conversion in a single step with production of urea (see allantoin degradation to ureidoglycolate I (urea producing)).

Reaction steps:
1. (S)-(+)-allantoin [out] + H+ [out] => (S)-(+)-allantoin [in] + H+ [in] (TRANS-RXN0-444; location: inner membrane (sensu Gram-negative Bacteria))
   no enzyme is linked to this step in the database
2. (S)-(+)-allantoin + H2O => H+ + allantoate (EC 3.5.2.5; ALLANTOINASE-RXN)
   enzyme: allantoinase, encoded by Brara.I02189
3. 2 H+ + allantoate + H2O => (S)-ureidoglycine + ammonium + CO2 (EC 3.5.3.9; ALLANTOATE-DEIMINASE-RXN)
   enzyme: allantoate amidohydrolase, encoded by Brara.K01792
4. (S)-ureidoglycine + H2O => (S)-ureidoglycolate + ammonium (EC 3.5.3.26; URUR-RXN)
   enzyme: (S)-ureidoglycine aminohydrolase, encoded by Brara.C04534, Brara.A01839

Genes (4): Brara.I02189, Brara.K01792, Brara.C04534, Brara.A01839
